L-phenylalanine biosynthesis in Hymenobacter taeanensis

Class: Amino-acid biosynthesis. Proteins placed by automatic annotation (unreviewed entries).

Sub-pathway: phenylpyruvate from prephenate
Step 1 of 1: prephenate dehydratase (EC 4.2.1.51). Genes: HMJ29_07145 (A0A6M6BI53)
  prephenate + H(+) = 3-phenylpyruvate + CO2 + H2O [RHEA:21648]
